RNA polymerase - Acidobacterium capsulatum
KEGG pathway aca03020
Organism: Acidobacterium capsulatum (Prokaryotes > Bacteria > Acidobacteriota > Acidobacterium)
Projected from a reference pathway through KEGG orthologs, so not all of it need apply to this organism.
Class: Genetic Information Processing > Transcription

Genes
- rpoB (ACP_2928): DNA-directed RNA polymerase, beta subunit [K03043; EC 2.7.7.6]
- rpoC (ACP_2929): DNA-directed RNA polymerase, beta subunit [K03046; EC 2.7.7.6]
- rpoA (ACP_1423): DNA-directed RNA polymerase, alpha subunit [K03040; EC 2.7.7.6]
- rpoZ (ACP_0615): DNA-directed RNA polymerase, omega subunit [K03060; EC 2.7.7.6]
